Gut microbiome atlas model msp_1617: Glycerophospholipid metabolism
Organism: unclassified Lachnospiraceae (metagenomic species pangenome msp_1617)
7 reactions.
The model file names no subsystems; reactions are grouped by the subsystem or pathway that their identifiers have in BiGG, VMH, KEGG or MetaCyc, so a group may be only a fragment of its pathway.

1. sn-Glycero-3-phosphocholine glycerophosphohydrolase (rxn00758), EC 3.1.4.2, 3.1.4.46
   H2O + Glycerophosphocholine → Glycerol-3-phosphate + Choline  (cytosol)

2. sn-Glycerol-3-phosphate:(acceptor) 2-oxidoreductase (rxn00616), EC 1.1.99.5
   FAD + Glycerol-3-phosphate ⇌ Glycerone-phosphate + FADH2  (cytosol)

3. sn-Glycerol-3-phosphate:NAD+ 2-oxidoreductase (rxn00611), EC 1.1.1.8, 1.1.1.94, 1.1.1.261
   NADH + H+ + Glycerone-phosphate → NAD + Glycerol-3-phosphate  (cytosol)

4. CDPdiacylglycerol:sn-glycerol-3-phosphate 3-phosphatidyltransferase (rxn06045), EC 2.7.8.5
   Glycerol-3-phosphate + CDP-diacylglycerol → CMP + Phosphatidylglycerophosphate  (cytosol)

5. sn-Glycero-3-phosphoethanolamine glycerophosphohydrolase (rxn01073), EC 3.1.4.2, 3.1.4.46
   H2O + Glycerophosphoethanolamine → Glycerol-3-phosphate + Aminoethanol  (cytosol)

6. CTP:phosphatidate cytidyltransferase (rxn06043), EC 2.7.7.41
   CTP + 1,2-diacyl-sn-glycerol 3-phosphate ⇌ PPi + CDP-diacylglycerol  (cytosol)

7. cardiolipin synthase (rxn07267), EC 2.7.8.-
   2 Phosphatidylglycerol ⇌ Glycerol + Cardiolipin  (cytosol)